One subsystem of EMBL GEMs Komagataeibacter medellinensis NBRC 3288, a genome-scale metabolic model of Komagataeibacter medellinensis NBRC 3288: 76 reactions and 62 genes.
The model file names no subsystems; reactions are grouped by the subsystem or pathway that their identifiers have in BiGG, VMH, KEGG or MetaCyc, so a group may be only a fragment of its pathway.

1. S-Propane-1,2-diol facilitated transport
   (S)-Propane-1,2-diol [extracellular space] <=> (S)-Propane-1,2-diol [cytosol]
   Genes: WP_014104204.1

2. 2-dehydro-D-gluconate reductase (NADH)
   H+ + NADH + 2-Dehydro-D-gluconate => D-Gluconate + NAD+  (cytosol)
   Genes: WP_014105053.1

3. 5-dehydro-D-gluconate reductase, EC 1.1.1.69
   5-Dehydro-D-gluconate + H+ + NADPH <=> D-Gluconate + NADP+  (cytosol)
   Genes: WP_014105180.1

4. Gluconokinase, EC 2.7.1.12
   ATP + D-Gluconate => 6-Phospho-D-gluconate + ADP + H+  (cytosol)
   Genes: WP_014104917.1 or WP_014106007.1

5. 2-dehydro-D-gluconate reductase (NADPH), EC 1.1.1.215
   H+ + NADPH + 2-Dehydro-D-gluconate => D-Gluconate + NADP+  (cytosol)
   Genes: WP_014105053.1

6. Arabinose-5-phosphate isomerase, EC 5.3.1.13
   D-Ribulose 5-phosphate <=> D-Arabinose 5-phosphate  (cytosol)
   Genes: WP_014106514.1

7. Adenosine hydrolase, EC 3.2.2.8
   Adenosine + H2O => Adenine + D-Ribose  (cytosol)
   Genes: WP_050856132.1

8. Ribokinase, EC 2.7.1.15
   ATP + D-Ribose => ADP + H+ + Alpha-D-Ribose 5-phosphate  (cytosol)
   Genes: WP_014105361.1 or WP_014105552.1

9. Phosphopentomutase, EC 5.4.2, 5.4.2.2, 5.4.2.7
   Alpha-D-Ribose 1-phosphate <=> Alpha-D-Ribose 5-phosphate  (cytosol)
   Genes: WP_014104549.1

10. Alcohol dehydrogenase (glycerol), EC 1.1.1.72
   D-Glyceraldehyde + H+ + NADH <=> Glycerol + NAD+  (cytosol)
   Genes: WP_014104651.1

11. Glycerol kinase, EC 2.7.1.30
   ATP + Glycerol => ADP + Glycerol 3-phosphate + H+  (cytosol)
   Genes: WP_014104205.1 or WP_014104278.1

12. Glycerol-3-phosphate dehydrogenase (NADP), EC 1.1.1.94
   Glycerol 3-phosphate + NADP+ <=> Dihydroxyacetone phosphate + H+ + NADPH  (cytosol)
   Genes: WP_041247893.1

13. Aldehyde dehydrogenase (acetaldehyde, NAD), EC 1.2.1.5
   Acetaldehyde + H2O + NAD+ => Acetate + 2 H+ + NADH  (cytosol)
   Genes: WP_014104071.1 or WP_014105135.1

14. Aldehyde dehydrogenase (acetaldehyde, NADP), EC 1.2.1.5
   Acetaldehyde + H2O + NADP+ => Acetate + 2 H+ + NADPH  (cytosol)
   Genes: WP_014105135.1

15. Aldehyde dehydrogenase (propanal, NADP)
   H2O + NADP+ + Propanal => 2 H+ + NADPH + Propionate (n-C3:0)  (cytosol)
   Genes: WP_014105135.1

16. Acetate-CoA ligase (ADP-forming), EC 6.2.1.13
   ATP + CoA + Propionate (n-C3:0) => ADP + Phosphate + Propanoyl-CoA  (cytosol)
   Genes: WP_041247028.1

17. Pyruvate synthase
   2-Oxobutanoate + CoA + Ferredoxin (oxidized form 4:2) <=> CO2 + H+ + Propanoyl-CoA + Ferredoxin (reduced form 4:2)  (cytosol)

18. Propanoyl-CoA: succinate CoA-transferase, EC 2.8.3.1
   Propanoyl-CoA + Succinate => Propionate (n-C3:0) + Succinyl-CoA  (cytosol)
   Genes: WP_014104663.1

19. Propionate kinase, EC 2.7.2.15
   ADP + Propanoyl phosphate <=> ATP + Propionate (n-C3:0)  (cytosol)
   Genes: WP_014105672.1 or WP_014106097.1

20. Phosphate acetyltransferase, EC 2.3.1.8
   Phosphate + Propanoyl-CoA => CoA + Propanoyl phosphate  (cytosol)

21. Aldehyde dehydrogenase (butanal, NAD)
   Butanal + H2O + NAD+ => Butyrate (n-C4:0) + 2 H+ + NADH  (cytosol)
   Genes: WP_014104071.1

22. Allantoate amidohydrolase, EC 3.5.3.9
   Allantoate + 2 H+ + 2 H2O => CO2 + 2 Ammonium + (-)-Ureidoglycolate  (cytosol)
   Genes: WP_041247455.1

23. L-fucose isomerase, EC 5.3.1.3
   D Arabinose <=> D-Ribulose  (cytosol)
   Genes: WP_014106537.1

24. L-arabinose isomerase, EC 5.3.1.4
   L-Arabinose <=> L-Ribulose  (cytosol)

25. L-ribulokinase (L-ribulose), EC 2.7.1.16
   ATP + L-Ribulose => ADP + H+ + L-Ribulose 5-phosphate  (cytosol)

26. L-ribulose-phosphate 4-epimerase, EC 5.1.3.4
   L-Ribulose 5-phosphate <=> D-Xylulose 5-phosphate  (cytosol)
   Genes: WP_014105664.1

27. Arginine deiminase, EC 3.5.3.6
   L-Arginine + H2O => L-Citrulline + Ammonium  (cytosol)
   Genes: WP_041247314.1

28. 3,5-cyclic-nucleotide phosphodiesterase
   H2O + Cyclic diguanosine monophosphate => H+ + 5-Phosphoguanylyl(3->5)guanosine  (cytosol)
   Genes: WP_012813137.1 or WP_014104751.1 or WP_014104930.1 or WP_014106397.1 or WP_041247580.1

29. Cytidine hydrolase, EC 3.2.2.8
   Cytidine + H2O => Cytosine + D-Ribose  (cytosol)
   Genes: WP_014104372.1 or WP_014104505.1 or WP_050856132.1

30. Diacetylchitobiose-6-phosphate hydrolase
   Diacetylchitobiose-6-phosphate + H2O => N-Acetyl-D-glucosamine + N-Acetyl-D-glucosamine 6-phosphate  (cytosol)

31. N-acetylglucosamine-6-phosphate deacetylase, EC 3.5.1.25
   N-Acetyl-D-glucosamine 6-phosphate + H2O => Acetate + D-Glucosamine 6-phosphate  (cytosol)
   Genes: WP_014104408.1

32. 2,4-dihydroxyhept-2-ene-1,7-dioic acid aldolase, EC 4.1.2.52
   2,4-Dihydroxyhept-2-enedioate => Pyruvate + Succinic semialdehyde  (cytosol)

33. D(-)-tartrate dehydratase, EC 4.2.1.81
   D-tartrate => H2O + Oxaloacetate  (cytosol)
   Genes: WP_014105974.1

34. Beta-fructofuranosidase, EC 3.2.1.26
   H2O + Sucrose 6-phosphate => D-Fructose + D-Glucose 6-phosphate  (cytosol)

35. Hexokinase (D-fructose:ATP), EC 2.7.1.4
   ATP + D-Fructose => ADP + D-Fructose 6-phosphate + H+  (cytosol)
   Genes: WP_041247145.1

36. Phosphoglucomutase, EC 5.4.2.5
   D-Glucose 1-phosphate <=> D-Glucose 6-phosphate  (cytosol)
   Genes: WP_014104516.1 or WP_014104549.1 or WP_014104986.1 or WP_014106582.1

37. Alpha,alpha-trehalose-phosphate synthase (UDP-forming), EC 2.4.1.15
   D-Glucose 6-phosphate + UDPglucose => H+ + Alpha,alpha'-Trehalose 6-phosphate + UDP  (cytosol)
   Genes: WP_014106098.1

38. Trehalose-phosphatase, EC 3.1.3.12
   H2O + Alpha,alpha'-Trehalose 6-phosphate => Phosphate + Trehalose  (cytosol)
   Genes: WP_014105672.1 or WP_014106097.1 or WP_014106098.1

39. Maltose trehalose isomerase, EC 5.4.99.16
   Trehalose <=> Maltose  (cytosol)

40. Amylomaltase (maltotriose), EC 2.4.1.25
   Maltose + Maltotriose => D-Glucose + Maltotetraose  (cytosol)
   Genes: WP_014104151.1

41. Amylomaltase (maltotetraose), EC 2.4.1.25
   Maltose + Maltotetraose => D-Glucose + Maltopentaose  (cytosol)
   Genes: WP_014104151.1

42. Amylomaltase (maltopentaose), EC 2.4.1.25
   Maltose + Maltopentaose => D-Glucose + Maltohexaose  (cytosol)
   Genes: WP_014104151.1

43. Amylomaltase (maltohexaose), EC 2.4.1.25
   Maltose + Maltohexaose => D-Glucose + Maltoheptaose  (cytosol)
   Genes: WP_014104151.1

44. Maltooligosyltrehalose synthase (maltoheptaose)
   Maltoheptaose => Maltopentaosyltrehalose  (cytosol)
   Genes: WP_014104152.1

45. Maltooligosyltrehalose trehalohydrolase (maltopentaosyltrehalose)
   H2O + Maltopentaosyltrehalose => Maltopentaose + Trehalose  (cytosol)
   Genes: WP_014104150.1

46. Maltooligosyltrehalose synthase (maltopentaose)
   Maltopentaose => Maltotriosyltrehalose  (cytosol)
   Genes: WP_014104152.1

47. Maltooligosyltrehalose trehalohydrolase (maltotriosyltrehalose)
   H2O + Maltotriosyltrehalose => Maltotriose + Trehalose  (cytosol)
   Genes: WP_014104150.1

48. Alpha,alpha-trehalase, EC 3.2.1.28
   H2O + Trehalose => 2 D-Glucose  (cytosol)
   Genes: WP_014105842.1

49. Maltooligosyltrehalose synthase (maltohexaose)
   Maltohexaose => Maltotetraosyltrehalose  (cytosol)
   Genes: WP_014104152.1

50. Maltooligosyltrehalose trehalohydrolase (maltotetraosyltrehalose)
   H2O + Maltotetraosyltrehalose => Maltotetraose + Trehalose  (cytosol)
   Genes: WP_014104150.1

51. Maltooligosyltrehalose synthase (maltotetraose)
   Maltotetraose => Maltosyltrehalose  (cytosol)
   Genes: WP_014104152.1

52. Maltooligosyltrehalose trehalohydrolase (maltosyltrehalose)
   H2O + Maltosyltrehalose => Maltose + Trehalose  (cytosol)
   Genes: WP_014104150.1

53. Galactokinase, EC 2.7.1.6
   ATP + D-Galactose <=> ADP + Alpha-D-Galactose 1-phosphate + H+  (cytosol)

54. Aldose-1-epimerase, EC 5.1.3.3
   Beta D-Galactose => D-Galactose  (periplasm)
   Genes: WP_014106320.1

55. Glucuronate isomerase (D-glucuronate), EC 5.3.1.12
   D-Glucuronate <=> D-Fructuronate  (cytosol)

56. Mannonate oxidoreductase, EC 1.1.1.57
   D-Mannonate + NAD+ <=> D-Fructuronate + H+ + NADH  (cytosol)
   Genes: WP_014104582.1 or WP_014105988.1

57. Hydroxypyruvate reductase (NADH), EC 1.1.1.81
   H+ + Hydroxypyruvate + NADH => (R)-Glycerate + NAD+  (cytosol)
   Genes: WP_014104117.1 or WP_014105053.1 or WP_014105409.1

58. Tartronate semialdehyde reductase, EC 1.1.1.60
   2-Hydroxy-3-oxopropanoate + H+ + NADH <=> (R)-Glycerate + NAD+  (cytosol)
   Genes: WP_014104075.1

59. Hydroxypyruvate reductase (NADPH), EC 1.1.1.81
   H+ + Hydroxypyruvate + NADPH => (R)-Glycerate + NADP+  (cytosol)
   Genes: WP_014105053.1 or WP_014105409.1

60. L-idonate 5-dehydrogenase, EC 1.1.1.366
   5-Dehydro-D-gluconate + H+ + NADH <=> L-Idonate + NAD+  (cytosol)
   Genes: WP_041247235.1

61. L-indonate 5-dehydrogenase (NADP), EC 1.1.1.264
   5-Dehydro-D-gluconate + H+ + NADPH => L-Idonate + NADP+  (cytosol)
   Genes: WP_041247235.1

62. Ketoinositol reductase
   Myo-Inositol + NADP+ <=> H+ + NADPH + 2-Inosose  (cytosol)
   Genes: WP_014104114.1

63. Lactaldehyde dehydrogenase, EC 1.2.1.22
   H2O + L-Lactaldehyde + NAD+ => 2 H+ + L-Lactate + NADH  (cytosol)
   Genes: WP_014104071.1 or WP_014104651.1 or WP_014105135.1 or WP_014106381.1

64. 2-methylcitrate dehydratase, EC 4.2.1.79
   2-Methylcitrate => Cis-2-Methylaconitate + H2O  (cytosol)

65. 2-methylisocitrate dehydratase, EC 4.2.1.99
   Cis-2-Methylaconitate + H2O <=> Methylisocitrate  (cytosol)
   Genes: WP_014105863.1

66. D-mannonate hydrolyase, EC 4.2.1.8
   D-Mannonate => 2-Dehydro-3-deoxy-D-gluconate + H2O  (cytosol)

67. Phenylacetate-CoA ligase, EC 6.2.1.30
   ATP + CoA + Phenylacetic acid => AMP + Phenylacetyl-CoA + Diphosphate  (cytosol)
   Genes: WP_014106207.1

68. Phosphoglycolate phosphatase, EC 3.1.3.18
   2-Phosphoglycolate + H2O => Glycolate + Phosphate  (cytosol)
   Genes: WP_014104008.1 or WP_014105733.1 or WP_014106612.1

69. Phosphomannomutase, EC 5.4.2.8
   D-Mannose 1-phosphate <=> D-Mannose 6-phosphate  (cytosol)
   Genes: WP_014104355.1 or WP_014104549.1

70. Mannose 6-phosphate phosphatase
   H2O + D-Mannose 6-phosphate => D-Mannose + Phosphate  (cytosol)
   Genes: WP_014105087.1

71. Hexokinase (D-mannose:ATP), EC 2.7.1.7
   ATP + D-Mannose => ADP + H+ + D-Mannose 6-phosphate  (cytosol)

72. Alpha,alpha-trehalase (periplasm), EC 3.2.1.28
   H2O + Trehalose => 2 D-Glucose  (periplasm)
   Genes: WP_014105842.1

73. UDPglucose 4-epimerase, EC 5.1.3.2
   UDPglucose <=> UDPgalactose  (cytosol)
   Genes: WP_014105800.1 or WP_014106240.1 or WP_014106579.1

74. Uridine hydrolase, EC 3.2.2.3
   H2O + Uridine => D-Ribose + Uracil  (cytosol)
   Genes: WP_014104372.1 or WP_014104505.1 or WP_050856132.1

75. Xylose isomerase, EC 5.3.1.5
   D-Xylose <=> D-Xylulose  (cytosol)

76. Xylulokinase, EC 2.7.1.17
   ATP + D-Xylulose => ADP + H+ + D-Xylulose 5-phosphate  (cytosol)
   Genes: WP_041247467.1

Genes: WP_014104204.1, WP_014105053.1, WP_014105180.1, WP_014106514.1, WP_041247028.1, WP_050856132.1, WP_014104408.1, WP_014104651.1, WP_014104071.1, WP_014105135.1, WP_041247455.1, WP_014104151.1, WP_014106537.1, WP_041247314.1, WP_012813137.1, WP_014104751.1, WP_014104930.1, WP_014106397.1, WP_041247580.1, WP_014104372.1, WP_014104505.1, WP_014105974.1, WP_041247893.1, WP_014106320.1, WP_014104205.1, WP_014104278.1, WP_014104917.1, WP_014106007.1, WP_041247145.1, WP_014104117.1, WP_014105409.1, WP_041247235.1, WP_014104114.1, WP_014106381.1, WP_014104582.1, WP_014105988.1, WP_014105863.1, WP_014105087.1, WP_014104150.1, WP_014104152.1, WP_014106207.1, WP_014104008.1, WP_014105733.1, WP_014106612.1, WP_014104516.1, WP_014104549.1, WP_014104986.1, WP_014106582.1, WP_014104355.1, WP_014105672.1, WP_014106097.1, WP_014104663.1, WP_014105361.1, WP_014105552.1, WP_014105664.1, WP_014106098.1, WP_014105842.1, WP_014104075.1, WP_014105800.1, WP_014106240.1, WP_014106579.1, WP_041247467.1

Subsystem: Alternate Carbon Metabolism